L-tryptophan biosynthesis in Gloeophyllum trabeum ATCC 11539

Class: Amino-acid biosynthesis. Proteins placed by automatic annotation (unreviewed entries).

Sub-pathway: L-tryptophan from chorismate
Step 4 of 5: indole-3-glycerol-phosphate synthase (EC 4.1.1.48); phosphoribosylanthranilate isomerase (EC 5.3.1.24); anthranilate synthase (EC 4.1.3.27). Genes: GLOTRDRAFT_76302 (S7Q4R4)
  1-(2-carboxyphenylamino)-1-deoxy-D-ribulose 5-phosphate + H(+) = (1S,2R)-1-C-(indol-3-yl)glycerol 3-phosphate + CO2 + H2O [RHEA:23476]
  N-(5-phospho-beta-D-ribosyl)anthranilate = 1-(2-carboxyphenylamino)-1-deoxy-D-ribulose 5-phosphate [RHEA:21540]
  chorismate + L-glutamine = anthranilate + pyruvate + L-glutamate + H(+) [RHEA:21732]
Step 4 of 5: indole-3-glycerol-phosphate synthase (EC 4.1.1.48); anthranilate synthase (EC 4.1.3.27). Genes: GLOTRDRAFT_59089 (S7QE90)
  1-(2-carboxyphenylamino)-1-deoxy-D-ribulose 5-phosphate + H(+) = (1S,2R)-1-C-(indol-3-yl)glycerol 3-phosphate + CO2 + H2O [RHEA:23476]
  chorismate + L-glutamine = anthranilate + pyruvate + L-glutamate + H(+) [RHEA:21732]
Step 5 of 5: tryptophan synthase (EC 4.2.1.20). Genes: GLOTRDRAFT_56488 (S7RTG4)
  (1S,2R)-1-C-(indol-3-yl)glycerol 3-phosphate + L-serine = D-glyceraldehyde 3-phosphate + L-tryptophan + H2O [RHEA:10532]

Not placed at a step:
Other members. Genes: GLOTRDRAFT_126926 (S7QHL2), GLOTRDRAFT_123576 (S7R7V0)
